A KEGG organism pathway
Organism: Harmonia axyridis (harlequin ladybird) (Eukaryotes > Animals > Insects > Coleoptera)
Genes are placed on KEGG's reference pathway by orthology. The organism may not use every step.
Only part of this genome's gene assignments is listed here.

## Genes
- alpha-Man-IIb (123678450): alpha-mannosidase [K01191; EC 3.2.1.24]
- 123676168: beta-mannosidase [K01192; EC 3.2.1.25]
- 123682162: glucosylceramidase [K01201; EC 3.2.1.45]
- 123683953: alpha-L-fucosidase [K01206; EC 3.2.1.51]
- ENGase (123682105): mannosyl-glycoprotein endo-beta-N-acetylglucosaminidase [K01227; EC 3.2.1.96]
- 123685000: N4-(beta-N-acetylglucosaminyl)-L-asparaginase [K01444; EC 3.5.1.26]
- LManII (123672176): lysosomal alpha-mannosidase [K12311; EC 3.2.1.24]
- Hexo1 (123671225): chitooligosaccharidolytic beta-N-acetylglucosaminidase [K12373; EC 3.2.1.52]
- 123683300: hexosaminidase D-like [K14459; EC 3.2.1.52]
- 123688591: non-lysosomal glucosylceramidase [K17108; EC 3.2.1.45]

The pathway described above: Other glycan degradation - Harmonia axyridis (harlequin ladybird)
KEGG pathway haxr00511
Class: Metabolism > Glycan biosynthesis and metabolism
